A KEGG organism pathway
Organism: Xanthomonas translucens pv. undulosa (Prokaryotes > Bacteria > other Gammaproteobacteria > Xanthomonas)
Genes are placed on KEGG's reference pathway by orthology. The organism may not use every step.

Genes
- secY (FD63_03900): preprotein translocase subunit SecY [K03076]
- FD63_03735: preprotein translocase subunit SecE [K03073]
- FD63_06910: preprotein translocase subunit SecG [K03075]
- secD (FD63_07310): preprotein translocase subunit SecD [K03072]
- FD63_07315: preprotein translocase subunit SecF [K03074]
- FD63_07305: preprotein translocase subunit YajC [K03210]
- FD63_19620: insertase [K03217]
- secA (FD63_15960): preprotein translocase subunit SecA [K03070; EC 7.4.2.8]
- FD63_01060: preprotein translocase subunit SecB [K03071]
- FD63_05710: signal recognition particle [K03106; EC 3.6.5.4]
- FD63_07115: cell division protein FtsY [K03110]
- tatA (FD63_19500): preprotein translocase subunit SecA [K03116]
- FD63_19505: preprotein translocase subunit TatB [K03117]
- FD63_19510: preprotein translocase subunit TatC [K03118]
- FD63_05835: signal peptidase [K03100; EC 3.4.21.89]
- FD63_05415: peptidase A8 [K03101; EC 3.4.23.36]

The pathway described above: Protein export - Xanthomonas translucens pv. undulosa
KEGG pathway xtn03060
Class: Genetic Information Processing > Folding, sorting and degradation

The protein export is the active transport of proteins from the cytoplasm to the exterior of the cell, or to the periplasmic compartment in Gram-negative bacteria. The sec dependent pathway is the general protein export system that transports newly synthesized proteins into or across the cell membrane. The translocation channel is formed from a conserved trimeric membrane protein complex, called the Sec61/SecY complex. The twin-arginine translocation (Tat) pathway is another protein transport system that transports folded proteins in bacteria, archaea, and chloroplasts. Many Tat systems comprise three functionally different membrane proteins, TatA, TatB, and TatC, but TatA and TatE seem to have overlapping functions, with TatA having by far the more important role.
